L-leucine biosynthesis in Citricoccus muralis

Class: Amino-acid biosynthesis. Proteins placed by automatic annotation (unreviewed entries).

Sub-pathway: L-leucine from 3-methyl-2-oxobutanoate
Step 1 of 4: 2-isopropylmalate synthase (EC 2.3.3.13). Genes: leuA (C8E99_0961, A0A3D9LCH9)
  3-methyl-2-oxobutanoate + acetyl-CoA + H2O = (2S)-2-isopropylmalate + CoA + H(+) [RHEA:21524]
Step 2 of 4: 3-isopropylmalate dehydratase (EC 4.2.1.33). Genes: leuC (C8E99_0512, A0A3D9L8P9), leuD (C8E99_0513, A0A3D9L9E8)
  (2R,3S)-3-isopropylmalate = (2S)-2-isopropylmalate [RHEA:32287]
Step 3 of 4: 3-isopropylmalate dehydrogenase (EC 1.1.1.85). Genes: leuB (C8E99_0500, A0A3D9L8N9)
  (2R,3S)-3-isopropylmalate + NAD(+) = 4-methyl-2-oxopentanoate + CO2 + NADH [RHEA:32271]
Step 4 of 4: branched-chain-amino-acid transaminase (EC 2.6.1.42). Genes: C8E99_0501 (A0A3D9L9D8)
  L-leucine + 2-oxoglutarate = 4-methyl-2-oxopentanoate + L-glutamate [RHEA:18321]
  L-valine + 2-oxoglutarate = 3-methyl-2-oxobutanoate + L-glutamate [RHEA:24813]
  L-isoleucine + 2-oxoglutarate = (S)-3-methyl-2-oxopentanoate + L-glutamate [RHEA:24801]
